Pyridoxine 5'-phosphate biosynthesis in Corallococcus exercitus

Class: Cofactor biosynthesis. Proteins placed by automatic annotation (unreviewed entries).

Sub-pathway: pyridoxine 5'-phosphate from D-erythrose 4-phosphate
Step 3 of 5: phosphoserine transaminase (EC 2.6.1.52). Genes: serC (HMI49_02385, A0A7Y4KE79)
  O-phospho-L-serine + 2-oxoglutarate = 3-phosphooxypyruvate + L-glutamate [RHEA:14329]
  4-(phosphooxy)-L-threonine + 2-oxoglutarate = (R)-3-hydroxy-2-oxo-4-phosphooxybutanoate + L-glutamate [RHEA:16573]
Step 5 of 5: pyridoxine 5'-phosphate synthase (EC 2.6.99.2). Genes: pdxJ (HMI49_22580, A0A3A8I8C1)
  3-amino-2-oxopropyl phosphate + 1-deoxy-D-xylulose 5-phosphate = pyridoxine 5'-phosphate + phosphate + 2 H2O + H(+) [RHEA:15265]
